L-methionine biosynthesis via de novo pathway in Duganella phyllosphaerae

Class: Amino-acid biosynthesis. Proteins placed by automatic annotation (unreviewed entries).

Sub-pathway: L-homoserine from L-aspartate
Step 1 of 3: aspartate kinase (EC 2.7.2.4). Genes: lysC (DUPY_42390, A0A1E7WD09)
  L-aspartate + ATP = 4-phospho-L-aspartate + ADP [RHEA:23776]
Step 2 of 3: aspartate-semialdehyde dehydrogenase (EC 1.2.1.11). Genes: asd (DUPY_03720, A0A1E7X728)
  L-aspartate 4-semialdehyde + phosphate + NADP(+) = 4-phospho-L-aspartate + NADPH + H(+) [RHEA:24284]

Sub-pathway: L-methionine from L-homocysteine (MetE route)
Step 1 of 1: 5-methyltetrahydropteroyltriglutamate--homocysteine S-methyltransferase (EC 2.1.1.14). Genes: metE (DUPY_46370, A0A1E7WBY8)
  5-methyltetrahydropteroyltri-L-glutamate + L-homocysteine = tetrahydropteroyltri-L-glutamate + L-methionine [RHEA:21196]

Sub-pathway: L-methionine from L-homocysteine (MetH route)
Step 1 of 1: methionine synthase (EC 2.1.1.13). Genes: metH (DUPY_49990, A0A1E7W7I4)
  (6S)-5-methyl-5,6,7,8-tetrahydrofolate + L-homocysteine = (6S)-5,6,7,8-tetrahydrofolate + L-methionine [RHEA:11172]

Sub-pathway: O-succinyl-L-homoserine from L-homoserine
Step 1 of 1: homoserine O-succinyltransferase (EC 2.3.1.46). Genes: metX_2 (DUPY_43040, A0A1E7WCR1)
  L-homoserine + succinyl-CoA = O-succinyl-L-homoserine + CoA [RHEA:22008]

Not placed at a step:
Other members. Genes: hom (DUPY_08840, A0A1E7X5I1)
